One subsystem of AGORA2 Gordonia terrae NBRC 100016, a genome-scale metabolic model of Gordonia terrae NBRC 100016, version 2.01: 4 reactions and 6 genes.
Reactions are grouped by the subsystem they have in other AGORA2 strains.

1. 2-dehydro-3-deoxy-6-phosphogalactonate aldolase, EC 4.1.2.21
   2-Dehydro-3-deoxy-D-galactonate 6-phosphate ⇌ Glyceraldehyde 3-phosphate + Pyruvate  (cytoplasm)
   Genes: g.241256.CDS.3272
   MetaNetX MNXR55208

2. UTP-Glucose-1-Phosphate Uridylyltransferase, EC 2.7.7.9
   D-Glucose 1-phosphate + H+ + UTP ⇌ Diphosphate + UDPglucose  (cytoplasm)
   Genes: g.241256.CDS.706
   MetaNetX MNXR69105

3. UDPglucose 4-Epimerase, EC 5.1.3.2
   UDPglucose ⇌ UDP-D-galactose(2-)  (cytoplasm)
   Genes: g.241256.CDS.3710 or g.241256.CDS.1977 or g.241256.CDS.2228
   KEGG R00291; MetaNetX MNXR105057

4. b-galactosidase, EC 3.2.1.23
   H2O + Lactose → D-Galactose + D-glucose  (cytoplasm)
   Genes: g.241256.CDS.773 or g.241256.CDS.773
   MetaNetX MNXR93705

Genes: g.241256.CDS.3272, g.241256.CDS.706, g.241256.CDS.773, g.241256.CDS.3710, g.241256.CDS.1977, g.241256.CDS.2228

Subsystem: Galactose metabolism